L-leucine biosynthesis in Paenibacillus antarcticus

Class: Amino-acid biosynthesis. Proteins placed by automatic annotation (unreviewed entries).

Sub-pathway: L-leucine from 3-methyl-2-oxobutanoate
Step 1 of 4: 2-isopropylmalate synthase (EC 2.3.3.13). Genes: leuA (PBAT_01225, A0A168QW72)
  3-methyl-2-oxobutanoate + acetyl-CoA + H2O = (2S)-2-isopropylmalate + CoA + H(+) [RHEA:21524]
Step 2 of 4: 3-isopropylmalate dehydratase (EC 4.2.1.33). Genes: leuD (PBAT_09200, A0A168PJV1), leuC (PBAT_09205, A0A168PJW2)
  (2R,3S)-3-isopropylmalate = (2S)-2-isopropylmalate [RHEA:32287]
Step 3 of 4: 3-isopropylmalate dehydrogenase (EC 1.1.1.85). Genes: leuB (PBAT_01220, A0A168R584)
  (2R,3S)-3-isopropylmalate + NAD(+) = 4-methyl-2-oxopentanoate + CO2 + NADH [RHEA:32271]
Step 4 of 4: branched-chain-amino-acid transaminase (EC 2.6.1.42). Genes: PBAT_22525 (A0A168JJ87)
  L-leucine + 2-oxoglutarate = 4-methyl-2-oxopentanoate + L-glutamate [RHEA:18321]
  L-valine + 2-oxoglutarate = 3-methyl-2-oxobutanoate + L-glutamate [RHEA:24813]
  L-isoleucine + 2-oxoglutarate = (S)-3-methyl-2-oxopentanoate + L-glutamate [RHEA:24801]
Step 4 of 4: branched-chain-amino-acid transaminase (EC 2.6.1.42). Genes: PBAT_21815 (A0A168JWB1)
  L-valine + 2-oxoglutarate = 3-methyl-2-oxobutanoate + L-glutamate [RHEA:24813]
  L-isoleucine + 2-oxoglutarate = (S)-3-methyl-2-oxopentanoate + L-glutamate [RHEA:24801]
  L-leucine + 2-oxoglutarate = 4-methyl-2-oxopentanoate + L-glutamate [RHEA:18321]

Not placed at a step:
Other members. Genes: PBAT_02460 (A0A168R2S9)
